Sphingolipid metabolism in Octopus sinensis

Class: Lipid metabolism. Proteins placed by automatic annotation (unreviewed entries).

Member. Genes: LOC115219755 (A0A6P7T627), LOC115230564 (A0A6P7TXT3)
  sphinganine + octadecanoyl-CoA = N-(octadecanoyl)-sphinganine + CoA + H(+) [RHEA:36547]
Member. Genes: LOC115213036 (A0A6P7SHE0)
  UDP-alpha-D-xylose + an N-acylsphing-4-enine = a beta-D-xylosyl-(1<->1')-N-acylsphing-4-enine + UDP + H(+) [RHEA:70243]
  N-(9Z-octadecenoyl)-sphing-4-enine + UDP-alpha-D-xylose = beta-D-xylosyl-(1<->1')-N-(9Z-octadecenoyl)-sphing-4-enine + UDP + H(+) [RHEA:70247]
Member. Genes: LOC115209887 (A0A6P7S824)
  N-(9Z-octadecenoyl)-sphing-4-enine + UDP-alpha-D-xylose = beta-D-xylosyl-(1<->1')-N-(9Z-octadecenoyl)-sphing-4-enine + UDP + H(+) [RHEA:70247]
  UDP-alpha-D-xylose + an N-acylsphing-4-enine = a beta-D-xylosyl-(1<->1')-N-acylsphing-4-enine + UDP + H(+) [RHEA:70243]
Other members. Genes: LOC115225548 (A0A6P7TSL4)
